Pathway: O-Antigen repeat unit biosynthesis - Conexibacter woesei
KEGG pathway cwo00542
Organism: Conexibacter woesei (Prokaryotes > Bacteria > Actinomycetota > Conexibacter)
The steps and any description are KEGG's general ones. This genome's genes are matched to them by orthology.
Class: Metabolism > Glycan biosynthesis and metabolism

[Genes]
* Cwoe_4628: Glycosyl transferase, family 4, conserved region [K02851; EC 2.7.8.33, 2.7.8.35]
